Pathway: Other types of O-glycan biosynthesis - Crocosphaera subtropica
KEGG pathway cyt00514
Organism: Crocosphaera subtropica (Prokaryotes > Bacteria > Cyanobacteriota > Crocosphaera)
Derived from the reference map by orthology, which does not show that the pathway is active here.
Class: Metabolism > Glycan biosynthesis and metabolism

O-linked glycosylation is the attachment of monosaccharides to the hydroxyl groups of amino acids, mostly serine and threonine, and is found in eukaryotes, archaea and bacteria. O-glycans exhibit diverse types of modifications where the innermost monosaccharide is N-acetylgalactosamine (map00512), mannose in mammals (map00515), and others (this map) including N-acetylglucosamine, fucose, glucose, galactose, mannose in yeast and arabinose in plants.

Reactions:
- Dolichyl phosphate D-mannose + [Protein]-L-serine <=> Dolichyl phosphate + G13027 (R07620, EC 2.4.1.109). Catalysed by dolichyl-phosphate-mannose-protein mannosyltransferase: cce_2033.
